Organism: Methylomonas methanica MC09, genome GCF_000214665.1 (Gammaproteobacteria); 4 of 11 orthologous groups of one pathway present.

- Gdh, Glucose 1-dehydrogenase (COG1063; EC 1.1.1.47): METME_RS15930 (WP_013819773.1, 319 aa)
  (1) D-glucose + NADP(+) = D-glucono-1,5-lactone + NADPH + H(+). (2) D-glucose + NAD(+) = D-glucono-1,5-lactone + NADH + H(+)
- CutA, Glyceraldehyde dehydrogenase large chain (COG1529; EC 1.2.99.8): METME_RS10980 (WP_013818837.1, 777 aa)
  D-glyceraldehyde + A + H2O = (R)-glycerate + AH2 + H(+)
- CutC, Glyceraldehyde dehydrogenase small chain (COG2080; EC 1.2.99.8): METME_RS10975 (WP_013818836.1, 155 aa)
  D-glyceraldehyde + A + H2O = (R)-glycerate + AH2 + H(+)
- GckA, Glycerate 2-kinase (COG2379; EC 2.7.1.165): METME_RS13690 (WP_013819336.1, 455 aa)
  (R)-glycerate + ATP = (2R)-2-phosphoglycerate + ADP + H(+)
Not found in this genome: Gld (COG2303), Gnl (COG3386), GntK (COG3265), GntF (COG1070), Gad (COG4948), CutB (COG1319), GarK (COG1929)

Pathway or system: Non-phosphorylated Entner-Doudoroff pathway.
